Acetyl-CoA biosynthesis in Exilibacterium tricleocarpae

Class: Metabolic intermediate biosynthesis. Proteins placed by automatic annotation (unreviewed entries).

Sub-pathway: acetyl-CoA from acetate
Step 1 of 2: acetate kinase (EC 2.7.2.1). Genes: ackA (FKG94_22145, A0A545SZ17)
  acetate + ATP = acetyl phosphate + ADP [RHEA:11352]
